Organism: Anaerobacillus alkalilacustris. Proteins placed by automatic annotation (unreviewed entries).

Sub-pathway: L-threonine from L-aspartate
Step 1 of 5: aspartate kinase (EC 2.7.2.4). Genes: BKP37_13015 (A0A1S2LJM2), BKP37_11410 (A0A1S2LKX8), BKP37_09480 (A0A1S2LNH8)
  L-aspartate + ATP = 4-phospho-L-aspartate + ADP [RHEA:23776]
Step 2 of 5: aspartate-semialdehyde dehydrogenase (EC 1.2.1.11). Genes: asd (BKP37_11415, A0A1S2LLD1)
  L-aspartate 4-semialdehyde + phosphate + NADP(+) = 4-phospho-L-aspartate + NADPH + H(+) [RHEA:24284]
Step 3 of 5: homoserine dehydrogenase (EC 1.1.1.3). Genes: BKP37_10245 (A0A1S2LPQ6), BKP37_05030 (A0A1S2LWP9), BKP37_04650 (A0A1S2LZD6)
  L-homoserine + NADP(+) = L-aspartate 4-semialdehyde + NADPH + H(+) [RHEA:15761]
Step 5 of 5: threonine synthase (EC 4.2.3.1). Genes: BKP37_08495 (A0A1S2LPS5)
  O-phospho-L-homoserine + H2O = L-threonine + phosphate [RHEA:10840]

Pathway: L-threonine biosynthesis (amino-acid biosynthesis) in Anaerobacillus alkalilacustris.
